# Solute transport > carrier-mediated transport > APC superfamily > SulP family > molybdate transporter (MOT)

Organism: Zea mays
Source: MapMan bin assignment (MapMan store resource 537)

Genes assigned to this bin (2):
- LOC100284487 (sulfate transporter)
- LOC103643604 (molybdate transporter 1)

Identifier: 24.2.3.1.2
Parent bin: Solute transport > carrier-mediated transport > APC superfamily > SulP family
